Alanine, aspartate and glutamate metabolism - Enterobacter asburiae L1
KEGG pathway eau00250
Organism: Enterobacter asburiae L1 (Prokaryotes > Bacteria > Enterobacteria > Enterobacter)
Genes are placed on KEGG's reference pathway by orthology. The organism may not use every step.
Class: Metabolism > Amino acid metabolism

GABA (gamma-Aminobutyrate) shunt (module M00027, partly present)
Step 1: L-Glutamate => 4-Aminobutanoate. Reaction R00261. No gene is listed for this step.
Step 2: 4-Aminobutanoate <=> Succinate semialdehyde. 4-Aminobutanoate + 2-Oxoglutarate <=> Succinate semialdehyde + L-Glutamate (R01648, EC 2.6.1.19). Catalysed by 4-aminobutyrate aminotransferase: DI57_08945, DI57_17175.
Step 3: Succinate semialdehyde => Succinate. Succinate semialdehyde + NAD+ + H2O <=> Succinate + NADH + H+ (R00713, EC 1.2.1.16, 1.2.1.24). Catalysed by succinate-semialdehyde dehydrogenase / glutarate-semialdehyde dehydrogenase: DI57_15665, gabD (DI57_20790); succinate-semialdehyde dehydrogenase: DI57_07790. Alternatively: Succinate semialdehyde + NADP+ + H2O <=> Succinate + NADPH + H+ (R00714, EC 1.2.1.16, 1.2.1.79). Catalysed by succinate-semialdehyde dehydrogenase / glutarate-semialdehyde dehydrogenase: DI57_15665, gabD; succinate-semialdehyde dehydrogenase: DI57_07790.

Further reactions
L-Glutamate <=> Ammonia + 2-Oxoglutarate. L-Glutamate + NADP+ + H2O <=> 2-Oxoglutarate + Ammonia + NADPH + H+ (R00248, EC 1.4.1.13, 1.4.1.4). Catalysed by glutamate dehydrogenase (NADP+): DI57_09945; glutamate synthase (NADPH) small chain: DI57_20860.
L-Glutamine + 2-Oxoglutarate => L-Glutamate. 2 L-Glutamate + NADP+ <=> L-Glutamine + 2-Oxoglutarate + NADPH + H+ (R00114, EC 1.4.1.13). Catalysed by glutamate synthase (NADPH) small chain: DI57_20860.
L-Glutamate => L-Glutamine. ATP + L-Glutamate + Ammonia <=> ADP + Orthophosphate + L-Glutamine (R00253, EC 6.3.1.2). Catalysed by glutamine synthetase: glnA (DI57_18775).
L-Glutamine => Ammonia + L-Glutamate. L-Glutamine + H2O <=> L-Glutamate + Ammonia (R00256, EC 3.5.1.2, 6.3.5.5). Catalysed by glutaminase: DI57_07780; carbamoyl-phosphate synthase large subunit: carB (DI57_15145); carbamoyl-phosphate synthase small subunit: DI57_15150.
L-Glutamine => Carbamoyl phosphate. 2 ATP + L-Glutamine + HCO3- + H2O <=> 2 ADP + Orthophosphate + L-Glutamate + Carbamoyl phosphate (R00575, EC 6.3.5.5). Catalysed by carbamoyl-phosphate synthase large subunit: carB; carbamoyl-phosphate synthase small subunit: DI57_15150.
2-Oxoglutaramate => 2-Oxoglutarate. 2-Oxoglutaramate + H2O <=> 2-Oxoglutarate + Ammonia (R00269, EC 3.5.1.3). Catalysed by omega-amidase: DI57_14290.
L-Glutamine => D-Glucosamine 6-phosphate. L-Glutamine + D-Fructose 6-phosphate <=> L-Glutamate + D-Glucosamine 6-phosphate (R00768, EC 2.6.1.16). Catalysed by glutamine---fructose-6-phosphate transaminase (isomerizing): DI57_18555.
L-Glutamine => 5-Phosphoribosylamine. 5-Phosphoribosylamine + Diphosphate + L-Glutamate <=> L-Glutamine + 5-Phospho-alpha-D-ribose 1-diphosphate + H2O (R01072, EC 2.4.2.14). Catalysed by amidophosphoribosyltransferase: DI57_03585.
(S)-1-Pyrroline-5-carboxylate <=> L-Glutamate. (S)-1-Pyrroline-5-carboxylate + NAD+ + 2 H2O <=> L-Glutamate + NADH + H+ (R00707, EC 1.2.1.88). Catalysed by RHH-type transcriptional regulator, proline utilization regulon repressor / proline dehydrogenase / delta 1-pyrroline-5-carboxylate dehydrogenase: putA (DI57_10675).
(S)-1-Pyrroline-5-carboxylate <=> L-Glutamate. (S)-1-Pyrroline-5-carboxylate + NADP+ + 2 H2O <=> L-Glutamate + NADPH + H+ (R00708, EC 1.2.1.88). Catalysed by RHH-type transcriptional regulator, proline utilization regulon repressor / proline dehydrogenase / delta 1-pyrroline-5-carboxylate dehydrogenase: putA.
L-Alanine <=> Pyruvate. L-Alanine + 2-Oxoglutarate <=> Pyruvate + L-Glutamate (R00258, EC 2.6.1.2). Catalysed by alanine-synthesizing transaminase: DI57_03720.
2-Oxosuccinamate => Oxaloacetate. 2-Oxosuccinamate + H2O <=> Oxaloacetate + Ammonia (R00348, EC 3.5.1.3). Catalysed by omega-amidase: DI57_14290.
L-Aspartate <=> Oxaloacetate. L-Aspartate + 2-Oxoglutarate <=> Oxaloacetate + L-Glutamate (R00355, EC 2.6.1.1). Catalysed by aspartate aminotransferase: DI57_11150.
L-Aspartate => Oxaloacetate. L-Aspartate + H2O + Oxygen <=> Oxaloacetate + Ammonia + Hydrogen peroxide (R00357, EC 1.4.3.16). Catalysed by L-aspartate oxidase: DI57_02515.
L-Aspartate => L-Asparagine. ATP + L-Aspartate + Ammonia <=> AMP + Diphosphate + L-Asparagine (R00483, EC 6.3.1.1). Catalysed by aspartate--ammonia ligase: DI57_18630.
L-Asparagine => L-Aspartate. L-Asparagine + H2O <=> L-Aspartate + Ammonia (R00485, EC 3.5.1.1). Catalysed by L-asparaginase: ansA (DI57_09970); L-asparaginase / beta-aspartyl-peptidase: DI57_11740.
L-Aspartate => Fumarate. L-Aspartate <=> Fumarate + Ammonia (R00490, EC 4.3.1.1). Catalysed by aspartate ammonia-lyase: aspA (DI57_16625).
L-Aspartate <=> L-Asparagine. ATP + L-Aspartate + L-Glutamine + H2O <=> AMP + Diphosphate + L-Asparagine + L-Glutamate (R00578, EC 6.3.5.4). Catalysed by asparagine synthase (glutamine-hydrolysing): asnB (DI57_12495).
L-Aspartate => N6-(1,2-Dicarboxyethyl)-AMP. GTP + IMP + L-Aspartate <=> GDP + Orthophosphate + N6-(1,2-Dicarboxyethyl)-AMP (R01135, EC 6.3.4.4). Catalysed by adenylosuccinate synthase: DI57_16430.
N6-(1,2-Dicarboxyethyl)-AMP => Fumarate. N6-(1,2-Dicarboxyethyl)-AMP <=> Fumarate + AMP (R01083, EC 4.3.2.2). Catalysed by adenylosuccinate lyase: DI57_10125.
L-Aspartate => N-Carbamoyl-L-aspartate. Carbamoyl phosphate + L-Aspartate <=> Orthophosphate + N-Carbamoyl-L-aspartate (R01397, EC 2.1.3.2). Catalysed by aspartate carbamoyltransferase catalytic subunit: DI57_16080; aspartate carbamoyltransferase regulatory subunit: DI57_16085.
L-Aspartate => N-(L-Arginino)succinate. ATP + L-Citrulline + L-Aspartate <=> AMP + Diphosphate + N-(L-Arginino)succinate (R01954, EC 6.3.4.5). Catalysed by argininosuccinate synthase: DI57_21110.
N-(L-Arginino)succinate => Fumarate. N-(L-Arginino)succinate <=> Fumarate + L-Arginine (R01086, EC 4.3.2.1). Catalysed by argininosuccinate lyase: DI57_19125.

Compounds on the reference map, across all species
Ammonia; Pyruvate; L-Glutamate; 2-Oxoglutarate; Oxaloacetate; L-Alanine; Succinate; L-Aspartate; L-Glutamine; Fumarate; L-Asparagine; Citrate; Carbamoyl phosphate; Succinate semialdehyde; 4-Aminobutanoate; D-Glucosamine 6-phosphate; D-Aspartate; N-Carbamoyl-L-aspartate; 2-Oxoglutaramate; N-Acetyl-L-aspartate; 2-Oxosuccinamate; 5-Phosphoribosylamine; N-(L-Arginino)succinate; N6-(1,2-Dicarboxyethyl)-AMP; (S)-1-Pyrroline-5-carboxylate; N-Acetylaspartylglutamate; beta-Citryl-L-glutamate; N-Acetylaspartylglutamylglutamate

Related pathways
Glycolysis / Gluconeogenesis; Citrate cycle (TCA cycle); Arginine biosynthesis; Purine metabolism; Pyrimidine metabolism; Glycine, serine and threonine metabolism; Monobactam biosynthesis; Lysine biosynthesis; Arginine and proline metabolism; Histidine metabolism; beta-Alanine metabolism; Cyanoamino acid metabolism; D-Amino acid metabolism; Glutathione metabolism; Amino sugar and nucleotide sugar metabolism; Pyruvate metabolism; Glyoxylate and dicarboxylate metabolism; Butanoate metabolism; C5-Branched dibasic acid metabolism; Nicotinate and nicotinamide metabolism; Pantothenate and CoA biosynthesis; Porphyrin metabolism; Nitrogen metabolism
